Momilactone biosynthesis

Organism: Oryza barthii
Source: Plant Reactome R-OBA-1119308; GO: diterpene phytoalexin biosynthetic process (GO:0051502)

Inferred computationally, by protein orthology, from the curated rice pathway; names of forms and residue numbers follow that pathway's proteins.

Part of: Secondary metabolism

Steps in order:

1. geranylgeranyl diphosphate->syn-copalyl diphosphate
geranylgeranyl diphosphate -> syn-copalyl diphosphate
Compartment: plastid stroma
Catalysed by: OBART04G02860
Where:
  geranylgeranyl diphosphate = 2-trans,6-trans,10-trans-geranylgeranyl diphosphate
  syn-copalyl diphosphate = 5alpha,9beta,10alpha-labda-8(20),13-dien-15-yl diphosphate
Followed by: step 2

2. syn-copalyl diphosphate->9beta-pimara-7,15-diene
syn-copalyl diphosphate -> 9beta-pimara-7,15-diene
Compartment: plastid stroma
Catalysed by: OBART04G02920
Followed by: step 3

3. 9beta-pimara-7,15-diene->3beta-Hydroxy-9beta-pimara-7,15-diene-19,6beta-olide
9beta-pimara-7,15-diene -> 3beta-Hydroxy-9beta-pimara-7,15-diene-19,6beta-olide
Compartment: plastid stroma
Catalysed by: OBART04G02940, aromatase activity (EC 1.14.14.14)

Participating genes (3): OBART04G02860, OBART04G02920, OBART04G02940